A pathway in Mus musculus.

Interactions:
- [Metabolism of amino acids] -> acetyl-CoA (dashed line)
- [Degradation of fatty acids] -> acetyl-CoA (dashed line)
- [Glucose metabolism] -> acetyl-CoA (dashed line)
- [Urea cycle] -> fumarate (dashed line)
- fumarate <=> (S)-malate (also taking part, side not shown in the drawing: water; catalysed by Fh1)
- (S)-malate <=> oxaloacetate (also taking part, side not shown in the drawing: NAD, NADH; catalysed by Mdh2; PMID 7730305, 7730304)
- oxaloacetate + acetyl-CoA => citrate + CoA (also taking part, side not shown in the drawing: water; catalysed by Cs; PMID 7060582)
- citrate -> [Fatty acid synthesis] (dashed line)
- cis-aconitate <=> citrate (also taking part, side not shown in the drawing: water; catalysed by Aco2; PMID 13018271, 949837)
- D-threo-Isocitrate <=> cis-aconitate (also taking part, side not shown in the drawing: water; catalysed by Aco2; PMID 13018271, 949837)
- D-threo-Isocitrate + NAD => 2-oxoglutarate + CO₂ + NADH (catalysed by (Idh3b, Idh3g, Idh3a); PMID 8187868, 3724458)
- 2-oxoglutarate + CO₂ + NADPH => D-threo-Isocitrate + NADP (catalysed by Idh2; PMID 8187868, 3052428, 7961626, 12234803)
- 2-oxoglutarate + NAD + CoA => succinyl-CoA + CO₂ + NADH (catalysed by (Dlst, Dld, Ogdh); PMID 10672230)
- succinyl-CoA + (GDP, Pi) => succinate + (GTP, CoA) (catalysed by Suclg2:Suclg1 complex; PMID 9765290)
- succinyl-CoA + (ADP, Pi) => succinate + (ATP, CoA) (catalysed by Sucla2:Suclg1 complex)
- succinate + ubiquinone-10 => fumarate + ubiquinol-10 (catalysed by (Sdha, Sdhc, Sdhd, Sdhb))
- succinate -> [Electron transport chain] (dashed line)
- succinate + (GTP, CoA) => succinyl-CoA + (GDP, Pi) (catalysed by Suclg2:Suclg1 complex; PMID 9765290)
- succinate + (ATP, CoA) => succinyl-CoA + (ADP, Pi) (catalysed by Sucla2:Suclg1 complex)

Genes and proteins (18): Idh3b, Sdha, Suclg2, Aco2, Suclg1, Dlst, Idh3g, Sdhc, Idh2, Sdhd, Sdhb, Cs, Idh3a, Dld, Ogdh, Fh1, Mdh2, Sucla2

Metabolites: GTP, GDP, CO₂, water, NADH, oxaloacetate, ubiquinone-10, cis-aconitate, NADP, D-threo-Isocitrate, NAD, ubiquinol-10, (S)-malate, succinate, ATP, CoA, acetyl-CoA, 2-oxoglutarate, ADP, NADPH, citrate, fumarate, succinyl-CoA, Pi

This is the pathway: TCA cycle (aka Krebs or citric acid cycle)
Mus musculus pathway, WikiPathways WP78
This pathway was inferred from Homo sapiens pathway WP78.gpml (WP78_r141553) with a 100.0% conversion rate.
Classified as: citric acid cycle pathway; classic metabolic pathway

The citric acid cycle, also known as the tricarboxylic acid cycle (TCA cycle) or the Krebs cycle, (or rarely, the Szent-Gyorgyi-Krebs cycle) is a series of enzyme-catalysed chemical reactions of central importance in all living cells that use oxygen as part of cellular respiration. In eukaryotes, the citric acid cycle occurs in the matrix of the mitochondrion. The components and reactions of the citric acid cycle were established by seminal work from both Albert Szent-Gyorgyi and Hans Krebs). 
Source: [Wikipedia]((https://en.wikipedia.org/wiki/Citric_acid_cycle))

Proteins on this pathway have targeted assays available via the CPTAC Assay Portal

Linked pathways: Degradation of fatty acids; Metabolism of amino acids; Electron transport chain; Urea cycle; Fatty acid synthesis; Glucose metabolism
Diagram labels: Mitochondrion
Notes on components:
- GTP: The ChEBI ID with the correct charge is: 37565
- GDP: The ChEBI ID with the correct charge is: 58189
- NADH: The ChEBI ID with the correct charge is: 57945
- cis-aconitate: The ChEBI ID with the correct charge is: 16383
- D-threo-Isocitrate: The ChEBI ID with the correct charge is: 15562
- [Metabolism of amino acids]: Not all metabolic pathways of amino acids are connected to the TCa cycle.
- succinate: The ChEBI ID with the correct charge is: 30031
- ATP: The ChEBI ID with the correct charge is: 30616
- CoA: The ChEBI ID with the correct charge is: 57287
- acetyl-CoA: The ChEBI ID with the correct charge is: 57288
- ADP: The ChEBI ID with the correct charge is: 456216
- NADPH: The ChEBI ID with the correct charge is: 57783
- succinyl-CoA: The ChEBI ID with the correct charge is: 57292
Literature for components:
- Suclg2: PMID 15234968
References:
- Krebs HA et al. (1952) The conversion of citrate into cis-aconitate and isocitrate in the presence of aconitase. Biochem J. PMID 13018271
- Sazanov LA et al. (1994) Proton-translocating transhydrogenase and NAD- and NADP-linked isocitrate dehydrogenases operate in a substrate cycle which contributes to fine regulation of the tricarboxylic acid cycle activity in mitochondria. FEBS Lett. PMID 8187868
- Liu TC et al. (1993) Identification of two missense mutations in a dihydrolipoamide dehydrogenase-deficient patient. Proc Natl Acad Sci U S A. PMID 8506365
- Johnson JD et al. (1998) Characterization of the ATP- and GTP-specific succinyl-CoA synthetases in pigeon. The enzymes incorporate the same alpha-subunit. J Biol Chem. PMID 9765290
- Hoek JB et al. (1988) Physiological roles of nicotinamide nucleotide transhydrogenase. Biochem J. PMID 3052428
- Sheu KF et al. (1999) The alpha-ketoglutarate dehydrogenase complex. Ann N Y Acad Sci. PMID 10672230
- Lawson AM et al. (1976) Urinary organic acids in man. I. Normal patterns. Clin Chem. PMID 949837
- Des Rosiers C et al. (1995) Isotopomer analysis of citric acid cycle and gluconeogenesis in rat liver. Reversibility of isocitrate dehydrogenase and involvement of ATP-citrate lyase in gluconeogenesis. J Biol Chem. PMID 7730304
- Fernandez CA et al. (1995) Modeling of liver citric acid cycle and gluconeogenesis based on 13C mass isotopomer distribution analysis of intermediates. J Biol Chem. PMID 7730305
- Krebs, H. A. et al. (1937) The Role of Citric Acid in Intermediate Metabolism in Animal Tissues. Enzymologia. PMID 6998725
- Greksák M et al. (1982) Citrate synthesis in intact rat-liver mitochondria is irreversible. Eur J Biochem. PMID 7060582
- Des Rosiers C et al. (1994) Reversibility of the mitochondrial isocitrate dehydrogenase reaction in the perfused rat liver. Evidence from isotopomer analysis of citric acid cycle intermediates. J Biol Chem. PMID 7961626
- Lambeth DO et al. (2004) Expression of two succinyl-CoA synthetases with different nucleotide specificities in mammalian tissues. J Biol Chem. PMID 15234968
- Comte B et al. (2002) Reverse flux through cardiac NADP(+)-isocitrate dehydrogenase under normoxia and ischemia. Am J Physiol Heart Circ Physiol. PMID 12234803
- Gabriel JL et al. (1986) Activity of purified NAD-specific isocitrate dehydrogenase at modulator and substrate concentrations approximating conditions in mitochondria. Metabolism. PMID 3724458